Organism: Rhodomicrobium vannielii ATCC 17100. Proteins placed by automatic annotation (unreviewed entries).

Sub-pathway: glutaryl-CoA from L-lysine
Step 6 of 6: dihydrolipoyllysine-residue succinyltransferase (EC 2.3.1.61). Genes: Rvan_0652 (E3HZX8)
  N(6)-[(R)-dihydrolipoyl]-L-lysyl-[protein] + succinyl-CoA = N(6)-[(R)-S(8)-succinyldihydrolipoyl]-L-lysyl-[protein] + CoA [RHEA:15213]

Pathway: L-lysine degradation via saccharopine pathway (amino-acid degradation) in Rhodomicrobium vannielii ATCC 17100.
